# Protein translocation > nucleus > nucleocytoplasmic transport > cargo receptor activities > export karyopherin (XPO3/XPOT)

Organism: Pisum sativum
Source: MapMan bin assignment (PLAZA 5.0)

Genes assigned to this bin (1):
- Psat3g000040

Identifier: 23.5.1.2.11
Parent bin: Protein translocation > nucleus > nucleocytoplasmic transport > cargo receptor activities
